Butanoate metabolism in unclassified Alistipes (metagenomic species pangenome msp_1209)
Subsystem of Gut microbiome atlas model msp_1209, a genome-scale metabolic model of unclassified Alistipes (metagenomic species pangenome msp_1209). It holds 7 reactions.
The model file names no subsystems; reactions are grouped by the subsystem or pathway that their identifiers have in BiGG, VMH, KEGG or MetaCyc, so a group may be only a fragment of its pathway.

reaction | equation | compartment | EC | gene rule | PMID
rxn00871: Butanoyl-CoA:orthophosphate butanoyltransferase | Phosphate + H+ + Butyryl-CoA <-> CoA + Butanoylphosphate | cytosol | 2.3.1.19 | - | -
rxn01236: ATP:butyrate 1-phosphotransferase | ADP + Butanoylphosphate -> ATP + H+ + Butyrate | cytosol | 2.7.2.7 | - | -
rxn01201: 4-Hydroxybutanoate:NAD+ oxidoreductase | NADH + H+ + 4-Oxobutanoate -> NAD + 4-Hydroxybutanoate | cytosol | 1.1.1.61 | - | -
rxn03641: acetyl-CoA: 4-hydroxybutanoate CoA transferase | Acetyl-CoA + 4-Hydroxybutanoate <-> Acetate + 4-Hydroxybutyryl-CoA | cytosol | 2.8.3.- | - | -
rxn03642: 4-hydroxybutyryl-CoA dehydratase | 4-Hydroxybutyryl-CoA <-> H2O + 3-Butenoyl-CoA | cytosol | 4.2.1.120 | - | -
rxn02171: Vinylacetyl-CoA delta3-delta2-isomerase | 3-Butenoyl-CoA <-> Crotonyl-CoA | cytosol | 5.3.3.3 | - | -
rxn03468: 3-Butyn-1-al:NAD+ oxidoreductase | H2O + NAD + 3-Butyn-1-al -> NADH + 2 H+ + 3-Butynoate | cytosol | 1.2.1.3 | - | -